Plant-pathogen interaction - Arabidopsis lyrata (lyrate rockcress)
KEGG pathway aly04626
Organism: Arabidopsis lyrata (lyrate rockcress) (Eukaryotes > Plants > Eudicots > Mustard family)
Genes are placed on KEGG's reference pathway by orthology. The organism may not use every step.
Only part of this genome's gene assignments is listed here.
Class: Organismal Systems > Environmental adaptation

## Interactions and regulation (reference wiring, genes placed by orthology)
9299484 [FLS2] binds 9305285 [BAK1]/9319878 [BAK1]/9321959 [SERK4] and 9302315 [CNGC] group (9302315 [CNGC], 9303413 [CNGC], 9319146 [CNGC], 9321290 [CNGC], 9326203 [CNGC], 9330692 [CNGC]).
Calcium cation activates 9300063 [CALM] group (9300063 [CALM], 9306635 [CALM], 9310101 [CALM], 9311694 [CALM], 9312450 [CALM], 9313218 [CALM], 9315102 [CALM], 9315975 [CALM], 9315976 [CALM], 9323102 [CALM], 9301607 [CML], 9303948 [CML], 9306634 [CML], 9309898 [CML], 9309899 [CML], 9311910 [CML], 9312179 [CML], 9313810 [CML], 9315889 [CML], 9316987 [CML], 9317839 [CML], 9318725 [CML], 9319552 [CML], 9320444 [CML], 9322517 [CML], 9323559 [CML], 9323717 [CML], 9328377 [CML], 9328745 [CML], 9329049 [CML], 9329499 [CML]), 110230822 [CPK] group (110230822 [CPK], 9302841 [CPK], 9302861 [CPK], 9303109 [CPK], 9303149 [CPK], 9303769 [CPK], 9303876 [CPK], 9303883 [CPK], 9307951 [CPK], 9307955 [CPK], 9308134 [CPK], 9308183 [CPK], 9308521 [CPK], 9308775 [CPK], 9308776 [CPK], 9309241 [CPK], 9309622 [CPK], 9309648 [CPK], 9310877 [CPK], 9310878 [CPK], 9312104 [CPK], 9313738 [CPK], 9313896 [CPK], 9314174 [CPK], 9314228 [CPK], 9315398 [CPK], 9315978 [CPK], 9316327 [CPK], 9317482 [CPK], 9317689 [CPK], 9317871 [CPK], 9319310 [CPK], 9320116 [CPK], 9320871 [CPK], 9321360 [CPK], 9321782 [CPK], 9322201 [CPK], 9323621 [CPK], 9324120 [CPK], 9326367 [CPK], 9327259 [CPK], 9327584 [CPK], 9330332 [CPK]) and 9299164 [RBOH] group (9299164 [RBOH], 9299907 [RBOH], 9300170 [RBOH], 9301612 [RBOH], 9303699 [RBOH], 9307338 [RBOH], 9310746 [RBOH], 9323986 [RBOH], 9328544 [RBOH], 9329097 [RBOH]).
Calcium cation indirectly activates 9308646 [MPK4] group (9308646 [MPK4], 9308965 [MPK4], 9318115 [MPK4], 9328118 [MPK4]) and 9313494 [MPK3]/9312592 [MPK6]/9317998 [MPK6].
110230822 [CPK] group activates 9299164 [RBOH] group by phosphorylation.
9300063 [CALM] group activates 9311909 [NOA1].
9308646 [MPK4] group indirectly activates 9315327 [WRKY25]/9317665 [WRKY33].
9313494 [MPK3]/9312592 [MPK6]/9317998 [MPK6] indirectly activates 9303773 [WRKY29]/9311060 [WRKY22].
9299484 [FLS2] activates 9310605 [MEKK1].
9310605 [MEKK1] indirectly activates 9308646 [MPK4] group.
9310605 [MEKK1] activates 9300546 [MAP2K1] and 9321495 [MKK4_5]/9327712 [MKK4_5] by phosphorylation.
9321495 [MKK4_5]/9327712 [MKK4_5] activates 9313494 [MPK3]/9312592 [MPK6]/9317998 [MPK6] by phosphorylation.
9300546 [MAP2K1] activates 9308646 [MPK4] group by phosphorylation.
9300546 [MAP2K1] indirectly activates 9313494 [MPK3]/9312592 [MPK6]/9317998 [MPK6].
9320688 [RPM1] indirectly activates the complex of 9312975 [HSP90B] group (9312975 [HSP90B], 9300262 [HSP90A], 9300500 [HSP90A], 9302197 [HSP90A], 9303631 [HSP90A]) + 110227601 [SUGT1]/9305845 [SUGT1]/9310753 [SUGT1] + 9301947 [RAR1].
9299138 [RPS2] group (9299138 [RPS2], 9299717 [RPS2], 9303653 [RPS2], 9304602 [RPS2], 9326196 [RPS2]) indirectly activates the complex of 9312975 [HSP90B] group + 110227601 [SUGT1]/9305845 [SUGT1]/9310753 [SUGT1] + 9301947 [RAR1].
9313209 [MYB30] induces expression of 9299143 [KCS] group (9299143 [KCS], 9300030 [KCS], 9301477 [KCS], 9305213 [KCS], 9305214 [KCS], 9305233 [KCS], 9307172 [KCS], 9312197 [KCS], 9315242 [KCS], 9316328 [KCS], 9316838 [KCS], 9316881 [KCS], 9319946 [KCS], 9320229 [KCS], 9322281 [KCS], 9323417 [KCS], 9324733 [KCS], 9325447 [KCS], 9325562 [KCS], 9325724 [KCS], 9329114 [KCS], 9329484 [KCS]) and 9306384 [ECI3].

## Genes
9325355: glycerol kinase [K00864; EC 2.7.1.30]
9300063: calmodulin [K02183]
9306635: calmodulin-1 [K02183]
9310101: calmodulin-6 [K02183]
9311694: calmodulin-7 [K02183]
9312450: calmodulin-5 [K02183]
9313218: probable calcium-binding protein CML30 [K02183]
9315102: calmodulin-5 [K02183]
9315975: calmodulin-like protein 12 [K02183]
9315976: calmodulin-5 [K02183]
9323102: calmodulin-1 [K02183]
9301419: elongation factor Tu, chloroplastic [K02358]
9303958: elongation factor Tu, chloroplastic [K02358]
9310954: elongation factor Tu, mitochondrial [K02358]
9325519: elongation factor Tu, mitochondrial [K02358]
9300262: heat shock protein 90-1 [K04079]
9300500: heat shock protein 90-4 [K04079]
9302197: LOW QUALITY PROTEIN: heat shock protein 90-2 [K04079]
9303631: heat shock protein 90-2 [K04079]
9300546: mitogen-activated protein kinase kinase 6 [K04368; EC 2.7.12.2]
9302315: probable cyclic nucleotide-gated ion channel 5 [K05391]
9303413: putative cyclic nucleotide-gated ion channel 9 isoform X1 [K05391]
9319146: probable cyclic nucleotide-gated ion channel 20, chloroplastic [K05391]
9321290: putative cyclic nucleotide-gated ion channel 19 isoform X1 [K05391]
9326203: putative cyclic nucleotide-gated ion channel 7 isoform X1 [K05391]
9330692: probable cyclic nucleotide-gated ion channel 12 [K05391]
9312975: heat shock protein 90-5, chloroplastic [K09487]
110227601: protein SGT1 homolog B [K12795]
9305845: protein SGT1 homolog A [K12795]
9310753: protein SGT1 homolog A [K12795]
110230822: calcium-dependent protein kinase 29 [K13412; EC 2.7.11.1]
9302841: calcium-dependent protein kinase 28 [K13412; EC 2.7.11.1]
9302861: calcium-dependent protein kinase 26 [K13412; EC 2.7.11.1]
9303109: calcium-dependent protein kinase 18 isoform X2 [K13412; EC 2.7.11.1]
9303149: LOW QUALITY PROTEIN: calcium-dependent protein kinase 5 [K13412; EC 2.7.11.1]
9303769: calcium-dependent protein kinase 3 [K13412; EC 2.7.11.1]
9303876: calcium-dependent protein kinase 15 [K13412; EC 2.7.11.1]
9303883: calcium-dependent protein kinase 15 [K13412; EC 2.7.11.1]
9307951: calcium-dependent protein kinase 34 [K13412; EC 2.7.11.1]
9307955: calcium-dependent protein kinase 8 [K13412; EC 2.7.11.1]
9308134: calcium-dependent protein kinase 12 [K13412; EC 2.7.11.1]
9308183: CDPK-related kinase 4 [K13412; EC 2.7.11.1]
9308521: calcium-dependent protein kinase 4 [K13412; EC 2.7.11.1]
9308775: calcium-dependent protein kinase 31 isoform X2 [K13412; EC 2.7.11.1]
9308776: calcium-dependent protein kinase 23 [K13412; EC 2.7.11.1]
9309241: calcium-dependent protein kinase 1 [K13412; EC 2.7.11.1]
9309622: calcium-dependent protein kinase 17 [K13412; EC 2.7.11.1]
9309648: calcium-dependent protein kinase 7 isoform X1 [K13412; EC 2.7.11.1]
9310877: calcium-dependent protein kinase 22 isoform X1 [K13412; EC 2.7.11.1]
9310878: calcium-dependent protein kinase 21 [K13412; EC 2.7.11.1]
9312104: CDPK-related kinase 5 [K13412; EC 2.7.11.1]
9313738: CDPK-related kinase 6 [K13412; EC 2.7.11.1]
9313896: calcium-dependent protein kinase 13 [K13412; EC 2.7.11.1]
9314174: CDPK-related kinase 7 [K13412; EC 2.7.11.1]
9314228: calcium-dependent protein kinase 32 [K13412; EC 2.7.11.1]
9315398: calcium-dependent protein kinase 24 isoform X1 [K13412; EC 2.7.11.1]
9315978: CDPK-related kinase 1 [K13412; EC 2.7.11.1]
9316327: CDPK-related kinase 3 [K13412; EC 2.7.11.1]
9317482: calcium-dependent protein kinase 25 isoform X2 [K13412; EC 2.7.11.1]
9317689: calcium-dependent protein kinase 20 [K13412; EC 2.7.11.1]
9317871: calcium-dependent protein kinase 14 [K13412; EC 2.7.11.1]
9319310: calcium-dependent protein kinase 9 [K13412; EC 2.7.11.1]
9320116: calcium-dependent protein kinase 6 [K13412; EC 2.7.11.1]
9320871: calcium-dependent protein kinase 2 [K13412; EC 2.7.11.1]
9321360: CDPK-related kinase 2 [K13412; EC 2.7.11.1]
9321782: calcium-dependent protein kinase 2 isoform X1 [K13412; EC 2.7.11.1]
9322201: calcium-dependent protein kinase 16 [K13412; EC 2.7.11.1]
9323621: calcium-dependent protein kinase 30 [K13412; EC 2.7.11.1]
9324120: calcium-dependent protein kinase 19 [K13412; EC 2.7.11.1]
9326367: calcium-dependent protein kinase 10 [K13412; EC 2.7.11.1]
9327259: calcium-dependent protein kinase 11 [K13412; EC 2.7.11.1]
9327584: CDPK-related kinase 8 [K13412; EC 2.7.11.1]
9330332: calcium-dependent protein kinase 33 [K13412; EC 2.7.11.1]
9321495: mitogen-activated protein kinase kinase 5 [K13413; EC 2.7.12.2]
9327712: mitogen-activated protein kinase kinase 4 [K13413; EC 2.7.12.2]
9310605: mitogen-activated protein kinase kinase kinase 1 [K13414; EC 2.7.11.25]
9305285: BRASSINOSTEROID INSENSITIVE 1-associated receptor kinase 1 [K13416; EC 2.7.10.1, 2.7.11.1]
9319878: somatic embryogenesis receptor kinase 5 isoform X1 [K13416; EC 2.7.10.1, 2.7.11.1]
9321959: somatic embryogenesis receptor kinase 4 [K13417; EC 2.7.10.1, 2.7.11.1]
9299484: LRR receptor-like serine/threonine-protein kinase FLS2 [K13420; EC 2.7.11.1]
9315327: WRKY transcription factor 25 [K13423]
9317665: WRKY transcription factor 33 [K13424]
9311060: WRKY transcription factor 22 [K13425]
9303773: WRKY transcription factor 29 [K13426]
9311909: NO-associated protein 1, chloroplastic/mitochondrial [K13427]
9321521: chitin elicitor receptor kinase 1 isoform X1 [K13429]
9309670: serine/threonine-protein kinase PBS1 [K13430; EC 2.7.11.1]
110224920: pto-interacting protein 1-like [K13436; EC 2.7.11.1]
9314334: PTI1-like tyrosine-protein kinase 3 isoform X1 [K13436; EC 2.7.11.1]
9314511: probable receptor-like protein kinase At2g47060 [K13436; EC 2.7.11.1]
9315345: PTI1-like tyrosine-protein kinase 2 [K13436; EC 2.7.11.1]
9316100: PTI1-like tyrosine-protein kinase 3 [K13436; EC 2.7.11.1]
9317196: PTI1-like tyrosine-protein kinase 2 [K13436; EC 2.7.11.1]
9318170: probable receptor-like protein kinase At2g47060 [K13436; EC 2.7.11.1]
9319126: pto-interacting protein 1 [K13436; EC 2.7.11.1]
9327480: pto-interacting protein 1 [K13436; EC 2.7.11.1]
9328416: PTI1-like tyrosine-protein kinase 1 [K13436; EC 2.7.11.1]
9299164: respiratory burst oxidase [K13447; EC 1.6.3.-, 1.11.1.-]
9299907: respiratory burst oxidase [K13447; EC 1.6.3.-, 1.11.1.-]
9300170: respiratory burst oxidase [K13447; EC 1.6.3.-, 1.11.1.-]
9301612: respiratory burst oxidase [K13447; EC 1.6.3.-, 1.11.1.-]
9303699: respiratory burst oxidase [K13447; EC 1.6.3.-, 1.11.1.-]
9307338: respiratory burst oxidase [K13447; EC 1.6.3.-, 1.11.1.-]
9310746: respiratory burst oxidase [K13447; EC 1.6.3.-, 1.11.1.-]
9323986: respiratory burst oxidase [K13447; EC 1.6.3.-, 1.11.1.-]
9328544: respiratory burst oxidase [K13447; EC 1.6.3.-, 1.11.1.-]
9329097: respiratory burst oxidase [K13447; EC 1.6.3.-, 1.11.1.-]
9301607: calcium-binding protein CML37 [K13448]
9303948: calcium-binding protein CML42 [K13448]
9306634: calcium-binding protein CML24 [K13448]
9309898: probable calcium-binding protein CML32 [K13448]
9309899: probable calcium-binding protein CML29 [K13448]
9311910: probable calcium-binding protein CML47 [K13448]
9312179: calmodulin-like protein 9 [K13448]
9313810: probable calcium-binding protein CML20 [K13448]
9315889: calcium-binding protein CML39 [K13448]
9316987: probable calcium-binding protein CML48 isoform X1 [K13448]
9317839: probable calcium-binding protein CML35 [K13448]
9318725: probable calcium-binding protein CML49 [K13448]
9319552: LOW QUALITY PROTEIN: probable calcium-binding protein CML22 [K13448]
9320444: probable calcium-binding protein CML34 [K13448]
9322517: probable calcium-binding protein CML14 [K13448]
9323559: probable calcium-binding protein CML26 [K13448]
9323717: calcium-binding protein CML39 [K13448]
9328377: calmodulin-like protein 7 [K13448]
9328745: probable calcium-binding protein CML13 [K13448]
9329049: probable calcium-binding protein CML27 [K13448]
9329499: probable calcium-binding protein CML25 [K13448]
9305265: pathogenesis-related protein 1 [K13449]
9321691: pathogenesis-related protein 1 [K13449]
9330291: pathogenesis-related leaf protein 6 [K13449]
9320688: disease resistance protein RPM1 [K13457]
9301947: disease resistance protein [K13458]
9299138: disease resistance protein RPS2 [K13459]
9299717: disease resistance protein RPS2 [K13459]
9303653: disease resistance protein RPS2 [K13459]
9304602: disease resistance protein RPS2 [K13459]
9326196: disease resistance protein RPS2 [K13459]
9315593: EIX receptor 1/2 [K13466]
9312592: mitogen-activated protein kinase 10 [K14512; EC 2.7.11.24]
9317998: mitogen-activated protein kinase 6 [K14512; EC 2.7.11.24]
9299143: 3-ketoacyl-CoA synthase 20 [K15397; EC 2.3.1.199]
9300030: probable 3-ketoacyl-CoA synthase 21 [K15397; EC 2.3.1.199]
9301477: 3-ketoacyl-CoA synthase 20 [K15397; EC 2.3.1.199]
9305213: 3-ketoacyl-CoA synthase 18 [K15397; EC 2.3.1.199]
9305214: 3-ketoacyl-CoA synthase 17 [K15397; EC 2.3.1.199]
9305233: 3-ketoacyl-CoA synthase 16 [K15397; EC 2.3.1.199]
9307172: 3-ketoacyl-CoA synthase 19 [K15397; EC 2.3.1.199]
9312197: 3-ketoacyl-CoA synthase 15 [K15397; EC 2.3.1.199]
9315242: 3-ketoacyl-CoA synthase 12 [K15397; EC 2.3.1.199]
9316328: 3-ketoacyl-CoA synthase 13 [K15397; EC 2.3.1.199]
9316838: 3-ketoacyl-CoA synthase 10 [K15397; EC 2.3.1.199]
9316881: 3-ketoacyl-CoA synthase 11 [K15397; EC 2.3.1.199]
9319946: 3-ketoacyl-CoA synthase 8 [K15397; EC 2.3.1.199]
9320229: 3-ketoacyl-CoA synthase 18 [K15397; EC 2.3.1.199]
9322281: 3-ketoacyl-CoA synthase 9 [K15397; EC 2.3.1.199]
9323417: 3-ketoacyl-CoA synthase 7 [K15397; EC 2.3.1.199]
9324733: 3-ketoacyl-CoA synthase 6 [K15397; EC 2.3.1.199]
9325447: 3-ketoacyl-CoA synthase 1 [K15397; EC 2.3.1.199]
9325562: 3-ketoacyl-CoA synthase 2 [K15397; EC 2.3.1.199]
9325724: 3-ketoacyl-CoA synthase 3 [K15397; EC 2.3.1.199]
9329114: 3-ketoacyl-CoA synthase 4 [K15397; EC 2.3.1.199]
9329484: 3-ketoacyl-CoA synthase 5 [K15397; EC 2.3.1.199]
9319736: WRKY transcription factor 1 [K18834]
9302209: WRKY transcription factor 2 [K18835]
110228175: enhanced disease susceptibility 1 protein [K18875]
9311946: enhanced disease susceptibility 1 protein [K18875]
9306384: Delta3-Delta2-enoyl-CoA isomerase [K18880; EC 5.3.3.8]
9313494: mitogen-activated protein kinase 3 [K20536; EC 2.7.11.24]
9308646: mitogen-activated protein kinase 5 [K20600; EC 2.7.11.24]
9308965: mitogen-activated protein kinase 4 [K20600; EC 2.7.11.24]
9318115: mitogen-activated protein kinase 12 [K20600; EC 2.7.11.24]
9328118: mitogen-activated protein kinase 11 [K20600; EC 2.7.11.24]
9313209: transcription factor MYB30 [K23865]
9303425: cyclic nucleotide gated channel 17 [K27629]
